Pathway: Base excision repair - Actinomarinicola tropica
KEGG pathway atq03410
Organism: Actinomarinicola tropica (Prokaryotes > Bacteria > Actinomycetota > Actinomarinicola)
Projected from a reference pathway through KEGG orthologs, so not all of it need apply to this organism.
Class: Genetic Information Processing > Replication and repair

Base excision repair (BER) is the predominant DNA damage repair pathway for the processing of small base lesions, derived from oxidation and alkylation damages. BER is normally defined as DNA repair initiated by lesion-specific DNA glycosylases and completed by either of the two sub-pathways: short-patch BER where only one nucleotide is replaced and long-patch BER where 2-13 nucleotides are replaced. Each sub-pathway of BER relies on the formation of protein complexes that assemble at the site of the DNA lesion and facilitate repair in a coordinated fashion. This process of complex formation appears to provide an increase in specificity and efficiency to the BER pathway, thereby facilitating the maintenance of genome integrity by preventing the accumulation of highly toxic repair intermediates.

Genes
GH723_07455: endonuclease III [K10773; EC 3.2.2.-, 4.2.99.18]
GH723_09890: uracil-DNA glycosylase [K03648; EC 3.2.2.27]
GH723_12925: A/G-specific adenine glycosylase [K03575; EC 3.2.2.31]
GH723_08930: DNA-3-methyladenine glycosylase [K03652; EC 3.2.2.21]
GH723_01820: Fpg/Nei family DNA glycosylase [K10563; EC 3.2.2.23, 4.2.99.18]
GH723_06820: hypothetical protein [K10563; EC 3.2.2.23, 4.2.99.18]
GH723_08100: formamidopyrimidine-DNA glycosylase [K10563; EC 3.2.2.23, 4.2.99.18]
mutM (GH723_14420): bifunctional DNA-formamidopyrimidine glycosylase/DNA-(apurinic or apyrimidinic site) lyase [K10563; EC 3.2.2.23, 4.2.99.18]
GH723_15360: hypothetical protein [K05522; EC 3.2.2.-, 4.2.99.18]
GH723_03450: DNA-3-methyladenine glycosylase I [K01246; EC 3.2.2.20]
GH723_05245: uracil-DNA glycosylase [K21929; EC 3.2.2.27]
xth (GH723_06585): exodeoxyribonuclease III [K01142; EC 3.1.11.2]
polA (GH723_10455): DNA polymerase I [K02335; EC 2.7.7.7]
ligA (GH723_05620): NAD-dependent DNA ligase LigA [K01972; EC 6.5.1.2]
